Organism: Marchantia polymorpha
Source: MapMan bin assignment (PLAZA 5.0)

Genes assigned to this bin (1):
- Mapoly0025s0054

MapMan bin: Protein homeostasis > ubiquitin-proteasome system > ubiquitin-fold protein deconjugation > SUMO deconjugation > protease (OTS)
Identifier: 19.2.3.2.3
Parent bin: Protein homeostasis > ubiquitin-proteasome system > ubiquitin-fold protein deconjugation > SUMO deconjugation
